Organism: Clarias magur. Proteins placed by automatic annotation (unreviewed entries).

Other members. Genes: gda (DAT39_011162, A0A8J4U3U8)

Pathway: guanine degradation (purine metabolism) in Clarias magur.
